Organism: Oryza brachyantha
Source: MapMan bin assignment (PLAZA 5.0)

NADPH-oxidase (9):
LOC102718495 OB01G38870 OB01G45130 OB12G21990 OB11G22280 LOC102715762 OB08G24260 OB05G31080 OB09G18080

Xanthine dehydrogenase (1):
LOC102707013

MapMan bin: Redox homeostasis > controlled reactive oxygen generation
Identifier: 10.1
Parent bin: Redox homeostasis
Child terms with annotated genes: Redox homeostasis > controlled reactive oxygen generation > NADPH-oxidase (Rboh) (9); Redox homeostasis > controlled reactive oxygen generation > xanthine dehydrogenase (1)
